L-leucine degradation in Polytolypa hystricis UAMH7299

Class: Amino-acid degradation. Proteins placed by automatic annotation (unreviewed entries).

Sub-pathway: (S)-3-hydroxy-3-methylglutaryl-CoA from 3-isovaleryl-CoA
Step 2 of 3: methylcrotonoyl-CoA carboxylase (EC 6.4.1.4). Genes: AJ80_07613 (A0A2B7XM76), AJ80_05068 (A0A2B7Y6T5)
  3-methylbut-2-enoyl-CoA + hydrogencarbonate + ATP = 3-methyl-(2E)-glutaconyl-CoA + ADP + phosphate + H(+) [RHEA:13589]

Not placed at a step:
Member: propionyl-CoA carboxylase (EC 6.4.1.3). Genes: AJ80_04518 (A0A2B7YAX6)
  butanoyl-CoA + hydrogencarbonate + ATP = (2S)-ethylmalonyl-CoA + ADP + phosphate + H(+) [RHEA:59520]
  propanoyl-CoA + hydrogencarbonate + ATP = (S)-methylmalonyl-CoA + ADP + phosphate + H(+) [RHEA:23720]
